Organism: Meloidogyne hapla. Proteins placed by automatic annotation (unreviewed entries).

Other members. Genes: A0A1I8BRE6, A0A1I8C2D8

Pathway: carnitine biosynthesis (amine and polyamine biosynthesis) in Meloidogyne hapla.
